WNT ligand biogenesis and trafficking

Organism: Drosophila melanogaster
Source: Reactome R-DME-3238698

Inferred computationally, by protein orthology, from the curated human pathway; names of forms and residue numbers follow that pathway's proteins.

PMID: 21725318, 17108000, 23260141, 16678095, 16678096, 21768372, 22952392, 22796206, 23256519, 17141155, 19837038, 22653731, 22983114, 21554866

Part of: Signaling by WNT

Steps in order:

Step 1: WNT ligands traffic to the Golgi
palmitoleyl-N-glycosylated WNTs [endoplasmic reticulum lumen] -> palmitoleyl-N-glycosylated WNTs [Golgi lumen]
Activators (+): opm [endoplasmic reticulum membrane]
Where:
  palmitoleyl-N-glycosylated WNTs = any of N4GlycoAsn-PalmS WNT1 (wg), N4GlycoAsn-PalmS WNT5A(36-380), N4GlycoAsn-PalmS WNT6, N4GlycoAsn-PalmS WNT7A (Wnt2), N4GlycoAsn-PalmS WNT8A (wntD), N4GlycoAsn-PalmS WNT9A (Wnt4), N4GlycoAsn-PalmS WNT10A
  N4GlycoAsn-PalmS WNT1 (wg): with N4-glycosyl-L-asparagine, O-palmitoleyl-L-serine at 224
  N4GlycoAsn-PalmS WNT5A(36-380): with N4-glycosyl-L-asparagine, O-palmitoleyl-L-serine at 244
  N4GlycoAsn-PalmS WNT6: with N4-glycosyl-L-asparagine, O-palmitoleyl-L-serine at 228
  N4GlycoAsn-PalmS WNT7A (Wnt2): with N4-glycosyl-L-asparagine, O-palmitoleyl-L-serine at 206
  N4GlycoAsn-PalmS WNT8A (wntD): with N4-glycosyl-L-asparagine, O-palmitoleyl-L-serine at 186
  N4GlycoAsn-PalmS WNT9A (Wnt4): with N4-glycosyl-L-asparagine, O-palmitoleyl-L-serine at 221
  N4GlycoAsn-PalmS WNT10A: with N4-glycosyl-L-asparagine, O-palmitoleyl-L-serine at 268
PMID: 22094269, 20533886, 19566487, 22094272, 11031247, 21886182
Followed by: step 2

Step 2: WLS binds WNT ligands in the Golgi
WLS [Golgi membrane] + palmitoleyl-N-glycosylated WNTs [Golgi lumen] -> WLS:WNT [Golgi membrane]
Where:
  WLS:WNT = complex of WLS, palmitoleyl-N-glycosylated WNTs
PMID: 20826466, 22108505, 16678095, 16678096, 17108000
Followed by: step 3

Step 3: WNT ligands traffic to the plasma membrane
WLS:WNT [Golgi membrane] -> WLS:WNT [plasma membrane]
PMID: 16678095, 16678096, 17108000
Followed by: step 4, step 9

Step 4: secretion of WNT ligands
WLS:WNT [plasma membrane] -> WLS [plasma membrane] + WNTs [extracellular region]
Where:
  WNTs = any of N4GlycoAsn-PalmS WNT10A, N4GlycoAsn-PalmS WNT5B, N4GlycoAsn-PalmS WNT6, N4GlycoAsn-PalmS WNT7A (Wnt2), N4GlycoAsn-PalmS WNT8A (wntD), N4GlycoAsn-PalmS WNT9A (Wnt4), N4GlycoAsn-PalmS WNT1 (wg)
  N4GlycoAsn-PalmS WNT5B: with N4-glycosyl-L-asparagine, O-palmitoleyl-L-serine at 223
PMID: 20826466, 20477987, 16364628
Followed by: step 5
Leads on, in another pathway, to: WNT5A binds FZD and ROR receptors (in WNT5A-dependent internalization of FZD2, FZD5 and ROR2); WNT5A binding to FZD promotes PRICKLE1 degradation (in Asymmetric localization of PCP proteins); Canonical WNT signaling through the atypical receptor RYK (in TCF dependent signaling in response to WNT)

Step 5: WLS is endocytosed to the early endosome
WLS [plasma membrane] -> WLS [early endosome membrane]
PMID: 18160347, 18193032, 22027831, 18160348
Followed by: step 6

Step 6: Retromer associates with WLS
VPS35:VPS29:VPS26 [cytosol] + WLS [early endosome membrane] + SNX3 [cytosol] -> WLS:retromer [early endosome membrane]
Where:
  VPS35:VPS29:VPS26 = complex of VPS29, Vps26, VPS35
  WLS:retromer = complex of VPS35:VPS29:VPS26, WLS, SNX3
PMID: 21725319, 16645052, 23148298, 21725318, 11433298, 18193037, 22041890, 18193032, 18160348, 11231171
Followed by: step 7

Step 7: Retromer recycles WLS to the Golgi
WLS:retromer [early endosome membrane] -> WLS:retromer [Golgi membrane]
PMID: 21725318, 22952392
Followed by: step 8

Step 8: WLS dissociates from retromer
WLS:retromer [Golgi membrane] -> WLS [Golgi membrane] + VPS35:VPS29:VPS26 [cytosol] + SNX3 [cytosol]
PMID: 21725318, 22952392

Step 9: WLS:WNT complex is internalized for maturation into exosomes
WLS:WNT [plasma membrane] -> WLS:WNT [multivesicular body, internal vesicle]
PMID: 19442504, 19837038, 22983114, 23260141
Followed by: step 10

Step 10: WNTs are secreted in exosomes
WLS:WNT [multivesicular body, internal vesicle] -> WLS:WNT [extracellular exosome]
PMID: 19837038, 22983114

Genes (13): Snx3, Vps26, Vps29, Vps35, Wnt10, Wnt2, Wnt4, Wnt5, Wnt6, opm, wg, wls, wntD